# Multi-process regulation > Rop-GTPase regulatory system > ROP GTPase effector activities > GTPase effector (RIP)

Organism: Setaria italica
Source: MapMan bin assignment (PLAZA 5.0)

Genes assigned to this bin (4):
Seita.3G045400, Seita.3G180200, Seita.5G323800, Seita.5G370900

Identifier: 27.4.5.1
Parent bin: Multi-process regulation > Rop-GTPase regulatory system > ROP GTPase effector activities
